Organism: Setaria viridis
Source: MapMan bin assignment (PLAZA 5.0)

Genes assigned to this bin (1):
- LOC117841539 (nicotinamide/nicotinic acid mononucleotide adenylyltransferase)

MapMan bin: Coenzyme metabolism > NAD/NADP biosynthesis > nicotinamide/nicotinate mononucleotide adenylyltransferase
Identifier: 7.9.3
Parent bin: Coenzyme metabolism > NAD/NADP biosynthesis
